Coenzyme A biosynthesis in Extensimonas vulgaris

Class: Cofactor biosynthesis. Proteins placed by automatic annotation (unreviewed entries).

Sub-pathway: CoA from (R)-pantothenate
Step 1 of 5: pantothenate kinase (EC 2.7.1.33). Genes: coaX (DFR45_10394, A0A369AL77)
  (R)-pantothenate + ATP = (R)-4'-phosphopantothenate + ADP + H(+) [RHEA:16373]
Step 3 of 5: phosphopantothenoylcysteine decarboxylase (EC 4.1.1.36); phosphopantothenate--cysteine ligase (CTP) (EC 6.3.2.5). Genes: coaBC (DFR45_101513, A0A369AS89)
  N-[(R)-4-phosphopantothenoyl]-L-cysteine + H(+) = (R)-4'-phosphopantetheine + CO2 [RHEA:16793]
  (R)-4'-phosphopantothenate + L-cysteine + CTP = N-[(R)-4-phosphopantothenoyl]-L-cysteine + CMP + diphosphate + H(+) [RHEA:19397]
Step 4 of 5: pantetheine-phosphate adenylyltransferase (EC 2.7.7.3). Genes: coaD (DFR45_102389, A0A369ARY9)
  (R)-4'-phosphopantetheine + ATP + H(+) = 3'-dephospho-CoA + diphosphate [RHEA:19801]
Step 5 of 5: dephospho-CoA kinase (EC 2.7.1.24). Genes: coaE (DFR45_101493, A0A369AS64)
  3'-dephospho-CoA + ATP = ADP + CoA + H(+) [RHEA:18245]
